EMBL GEMs Dubosiella newyorkensis NYU BL A4: Folate biosynthesis
Organism: Dubosiella newyorkensis NYU BL A4
3 reactions.
The model file names no subsystems; reactions are grouped by the subsystem or pathway that their identifiers have in BiGG, VMH, KEGG or MetaCyc, so a group may be only a fragment of its pathway.

1. Dihydroneopterin aldolase (DHNPA_1)
   Dihydroneopterin => Glycolaldehyde + 2 Amino 4 hydroxy 6 hydroxymethyl 7 8 dihydropteridine  (cytosol)

2. Dihydropteroate synthase (DHPS)
   4-Aminobenzoate + 2 Amino 4 hydroxy 6 hydroxymethyl 7 8 dihydropteridine => Dihydropteroate + H2O  (cytosol)

3. PABB, EC 2.6.1.85
   Chorismate + Ammonium => 4-amino-4-deoxychorismate + H2O  (cytosol)